EMBL GEMs Paenibacillus pabuli NBRC 13638: Threonine and Lysine Metabolism
Organism: Paenibacillus pabuli NBRC 13638
13 reactions and 20 genes.
The model file names no subsystems; reactions are grouped by the subsystem or pathway that their identifiers have in BiGG, VMH, KEGG or MetaCyc, so a group may be only a fragment of its pathway.

- L-Aspartate + ATP <=> 4-Phospho-L-aspartate + ADP in the cytosol. Aspartate kinase (EC 2.7.2.4), encoded by WP_062324354.1 or WP_062326099.1.
- L-Allo-threonine + NADP+ <=> L-2-Amino-3-oxobutanoate + H+ + NADPH in the cytosol. L-allo-threonine dehydrogenase (EC 1.1.1.381), encoded by WP_062320917.1 or WP_062323328.1 or WP_062327851.1.
- L-Homoserine + NADP+ <=> L-Aspartate 4-semialdehyde + H+ + NADPH in the cytosol. Homoserine dehydrogenase (NADPH) (EC 1.1.1.3), encoded by WP_062328107.1.
- L-Aspartate 4-semialdehyde + Pyruvate => 2,3-Dihydrodipicolinate + H+ + 2 H2O in the cytosol. Dihydrodipicolinate synthase, encoded by WP_062319183.1 or WP_062320979.1 or WP_062326100.1.
- 2,3-Dihydrodipicolinate + H+ + NADPH => NADP+ + 2,3,4,5-Tetrahydrodipicolinate in the cytosol. Dihydrodipicolinate reductase (NADPH) (EC 1.3.1.26), encoded by WP_062327461.1.
- H2O + Succinyl-CoA + 2,3,4,5-Tetrahydrodipicolinate => CoA + N-Succinyl-2-L-amino-6-oxoheptanedioate in the cytosol. Tetrahydrodipicolinate succinylase (EC 2.3.1.117), encoded by WP_062326709.1 or WP_062329727.1.
- 2-Oxoglutarate + N-Succinyl-LL-2,6-diaminoheptanedioate <=> L-Glutamate + N-Succinyl-2-L-amino-6-oxoheptanedioate in the cytosol. Succinyldiaminopimelate transaminase (EC 2.6.1.17), encoded by WP_062325741.1.
- ATP + L-Homoserine => ADP + H+ + O-Phospho-L-homoserine in the cytosol. Homoserine kinase (EC 2.7.1.39), encoded by WP_062328114.1.
- H2O + O-Phospho-L-homoserine => Phosphate + L-Threonine in the cytosol. Threonine synthase (EC 4.2.3.1), encoded by WP_062328111.1.
- H2O + N-Succinyl-LL-2,6-diaminoheptanedioate => LL-2,6-Diaminoheptanedioate + Succinate in the cytosol. Succinyl-diaminopimelate desuccinylase (EC 3.5.1.18), encoded by WP_062327929.1.
- LL-2,6-Diaminoheptanedioate <=> Meso-2,6-Diaminoheptanedioate in the cytosol. Diaminopimelate epimerase (EC 5.1.1.7), encoded by WP_062324254.1.
- Meso-2,6-Diaminoheptanedioate + H+ => CO2 + L-Lysine in the cytosol. Diaminopimelate decarboxylase (EC 4.1.1.20), encoded by WP_062322654.1 or WP_062324404.1.
- H+ + L-Lysine => 1,5-Diaminopentane + CO2 in the cytosol. Lysine decarboxylase (EC 4.1.1.18), encoded by WP_062329426.1.